Organism: Candidatus Nitricoxidivorans perseverans, genome GCA_030246985.1 (Betaproteobacteria); 10 of 11 orthologous groups of one pathway present.

- PrsA, Phosphoribosylpyrophosphate synthetase (COG0462; EC 2.7.6.1): OHM77_08515 (WIM04742.1, 316 aa)
  D-ribose 5-phosphate + ATP = 5-phospho-alpha-D-ribose 1-diphosphate + AMP + H(+)
- HisG, ATP phosphoribosyltransferase (COG0040; EC 2.4.2.17): OHM77_03095 (WIM06294.1, 294 aa), OHM77_06760 (WIM06962.1, 217 aa)
  1-(5-phospho-beta-D-ribosyl)-ATP + diphosphate = 5-phospho-alpha-D-ribose 1-diphosphate + ATP
- HisI2, Phosphoribosyl-ATP pyrophosphohydrolase (COG0140; EC 3.6.1.31): OHM77_06725 (WIM06955.1, 105 aa)
  1-(5-phospho-beta-D-ribosyl)-ATP + H2O = 1-(5-phospho-beta-D-ribosyl)-5'-AMP + diphosphate + H(+)
- HisI1, Phosphoribosyl-AMP cyclohydrolase (COG0139; EC 3.5.4.19): OHM77_06730 (WIM06956.1, 129 aa)
  1-(5-phospho-beta-D-ribosyl)-5'-AMP + H2O = 1-(5-phospho-beta-D-ribosyl)-5-[(5-phospho-beta-D-ribosylamino)methylideneamino]imidazole-4-carboxamide
- HisA, Phosphoribosylformimino-5-aminoimidazole carboxamide ribonucleotide (ProFAR) isomerase (COG0106; EC 5.3.1.16): OHM77_06740 (WIM06958.1, 247 aa)
  1-(5-phospho-beta-D-ribosyl)-5-[(5-phospho-beta-D-ribosylamino)methylideneamino]imidazole-4-carboxamide = 5-[(5-phospho-1-deoxy-D-ribulos-1-ylimino)methylamino]-1-(5-phospho-beta-D-ribosyl)imidazole-4-carboxamide
- HisF, Imidazole glycerol-phosphate, synthase subunit (COG0107; EC 4.3.2.10): OHM77_06735 (WIM06957.1, 252 aa)
  5-[(5-phospho-1-deoxy-D-ribulos-1-ylimino)methylamino]-1-(5-phospho-beta-D-ribosyl)imidazole-4-carboxamide + L-glutamine = D-erythro-1-(imidazol-4-yl)glycerol 3-phosphate + 5-amino-1-(5-phospho-beta-D-ribosyl)imidazole-4-carboxamide + L-glutamate + H(+)
- HisH, Imidazole glycerol-phosphate synthase, glutamine amidotransferase subunit (COG0118; EC 4.3.2.10): OHM77_06745 (WIM06959.1, 212 aa)
  5-[(5-phospho-1-deoxy-D-ribulos-1-ylimino)methylamino]-1-(5-phospho-beta-D-ribosyl)imidazole-4-carboxamide + L-glutamine = D-erythro-1-(imidazol-4-yl)glycerol 3-phosphate + 5-amino-1-(5-phospho-beta-D-ribosyl)imidazole-4-carboxamide + L-glutamate + H(+)
- HisB2, Imidazole glycerol-phosphate dehydratase (COG0131; EC 4.2.1.19): OHM77_06750 (WIM06960.1, 195 aa)
  D-erythro-1-(imidazol-4-yl)glycerol 3-phosphate = 3-(imidazol-4-yl)-2-oxopropyl phosphate + H2O
- HisB1/GmhB, Histidinol phosphatase, HAD superfamily (COG0241; EC 3.1.3.15): OHM77_07655 (WIM04584.1, 177 aa)
  L-histidinol phosphate + H2O = L-histidinol + phosphate
- HisD, Histidinol dehydrogenase (COG0141; EC 1.1.1.23): OHM77_06755 (WIM06961.1, 431 aa)
  L-histidinol + 2 NAD(+) + H2O = L-histidine + 2 NADH + 3 H(+)
Not found in this genome: HIS2 (COG1387)

Pathway or system: Histidine biosynthesis.
